Murein Biosynthesis in Thermodesulfobium narugense DSM 14796
Subsystem of EMBL GEMs Thermodesulfobium narugense DSM 14796, a genome-scale metabolic model of Thermodesulfobium narugense DSM 14796. It holds 3 reactions and 3 genes.
The model file names no subsystems; reactions are grouped by the subsystem or pathway that their identifiers have in BiGG, VMH, KEGG or MetaCyc, so a group may be only a fragment of its pathway.

1. Murein polymerizing transglycosylase
   2 Undecaprenyl-diphospho-N-acetylmuramoyl-(N-acetylglucosamine)-L-ala-D-glu-meso-2,6-diaminopimeloyl-D-ala-D-ala [cytosol] -> 2 H+ [cytosol] + 2 Undecaprenyl diphosphate [cytosol] + Two linked disacharide pentapeptide murein units (uncrosslinked, middle of chain) [periplasm]
   Genes: WP_013756080.1

2. Murein crosslinking transpeptidase 1A:(A2pm->D-ala) (periplasm)
   Two linked disacharide pentapeptide murein units (uncrosslinked, middle of chain) -> D-Alanine + Two disacharide linked murein units, pentapeptide crosslinked tetrapeptide (A2pm->D-ala) (middle of chain)  (periplasm)
   Genes: WP_013756021.1 or WP_013756045.1

3. Murein L,D-carboxypeptidase (murein5px4p) (periplasm), EC 3.4.17.13
   H2O + Two disacharide linked murein units, pentapeptide crosslinked tetrapeptide (A2pm->D-ala) (middle of chain) -> D-Alanyl-D-alanine + Two disacharide linked murein units, tripeptide crosslinked tetrapeptide (A2pm->D-ala) (middle of chain)  (periplasm)